Organism: Spirosoma telluris. Proteins placed by automatic annotation (unreviewed entries).

Sub-pathway: 2-amino-4-hydroxy-6-hydroxymethyl-7,8-dihydropteridine diphosphate from 7,8-dihydroneopterin triphosphate
Step 3 of 4: dihydroneopterin aldolase (EC 4.1.2.25). Genes: folB (HMF3257_20535, A0A327NKR0)
  7,8-dihydroneopterin = 6-hydroxymethyl-7,8-dihydropterin + glycolaldehyde [RHEA:10540]

Sub-pathway: 5,6,7,8-tetrahydrofolate from 7,8-dihydrofolate
Step 1 of 1: dihydrofolate reductase (EC 1.5.1.3). Genes: HMF3257_00850 (A0A327NEK3)
  (6S)-5,6,7,8-tetrahydrofolate + NADP(+) = 7,8-dihydrofolate + NADPH + H(+) [RHEA:15009]

Not placed at a step:
Other members. Genes: folK (HMF3257_28910, A0A327NPT8)

Pathway: tetrahydrofolate biosynthesis (cofactor biosynthesis) in Spirosoma telluris.
